L-proline biosynthesis in Microvirga flocculans

Class: Amino-acid biosynthesis. Proteins placed by automatic annotation (unreviewed entries).

Sub-pathway: L-glutamate 5-semialdehyde from L-glutamate
Step 1 of 2: glutamate 5-kinase (EC 2.7.2.11). Genes: proB (GGR34_000043, A0A7W6ICK7)
  L-glutamate + ATP = L-glutamyl 5-phosphate + ADP [RHEA:14877]
Step 2 of 2: glutamate-5-semialdehyde dehydrogenase (EC 1.2.1.41). Genes: proA (GGR34_000041, A0A7W6IBI4)
  L-glutamate 5-semialdehyde + phosphate + NADP(+) = L-glutamyl 5-phosphate + NADPH + H(+) [RHEA:19541]

Sub-pathway: L-proline from L-glutamate 5-semialdehyde
Step 1 of 1: pyrroline-5-carboxylate reductase (EC 1.5.1.2). Genes: proC (GGR34_000784, A0A7W6IE31)
  L-proline + NADP(+) = (S)-1-pyrroline-5-carboxylate + NADPH + 2 H(+) [RHEA:14109]
  L-proline + NAD(+) = (S)-1-pyrroline-5-carboxylate + NADH + 2 H(+) [RHEA:14105]
